Protein biosynthesis > translation termination
Magnolia biondii, MapMan bin assignment (PLAZA 5.0)

Identifier: 17.6
Parent bin: Protein biosynthesis
Child terms with annotated genes: Protein biosynthesis > translation termination > ribosome recycling factor (RLI/ABCE) (2)

Protein biosynthesis > translation termination > ribosome recycling factor (RLI/ABCE) (2):
MBI13_g01655_MAGBIO MBI16_g27592_MAGBIO
